Heme O biosynthesis in Paracoccus lichenicola

Class: Porphyrin-containing compound metabolism. Proteins placed by automatic annotation (unreviewed entries).

Sub-pathway: heme O from protoheme
Step 1 of 1: heme o synthase (EC 2.5.1.141). Genes: ctaB (GIY56_11375, A0A6L6HP04)
  heme b + (2E,6E)-farnesyl diphosphate + H2O = Fe(II)-heme o + diphosphate [RHEA:28070]
